A KEGG organism pathway
Organism: Pseudomonas chlororaphis PA23 (Prokaryotes > Bacteria > other Gammaproteobacteria > Pseudomonas)
Derived from the reference map by orthology, which does not show that the pathway is active here.

[Genes]
- EY04_14075: DNA repair protein [K10979]
- ligD (EY04_14070): ATP-dependent DNA ligase [K01971; EC 6.5.1.1]

Name of this pathway: Non-homologous end-joining - Pseudomonas chlororaphis PA23
KEGG pathway pch03450
Class: Genetic Information Processing > Replication and repair
